Coenzyme A biosynthesis in Rhodanobacter spathiphylli B39

Class: Cofactor biosynthesis. Proteins placed by automatic annotation (unreviewed entries).

Sub-pathway: CoA from (R)-pantothenate
Step 1 of 5: pantothenate kinase (EC 2.7.1.33). Genes: coaX (UU7_11045, I4VYW8)
  (R)-pantothenate + ATP = (R)-4'-phosphopantothenate + ADP + H(+) [RHEA:16373]
Step 3 of 5: phosphopantothenoylcysteine decarboxylase (EC 4.1.1.36); phosphopantothenate--cysteine ligase (CTP) (EC 6.3.2.5). Genes: coaBC (UU7_16897, I4VPN0)
  N-[(R)-4-phosphopantothenoyl]-L-cysteine + H(+) = (R)-4'-phosphopantetheine + CO2 [RHEA:16793]
  (R)-4'-phosphopantothenate + L-cysteine + CTP = N-[(R)-4-phosphopantothenoyl]-L-cysteine + CMP + diphosphate + H(+) [RHEA:19397]
Step 4 of 5: pantetheine-phosphate adenylyltransferase (EC 2.7.7.3). Genes: coaD (UU7_10057, I4W0C1)
  (R)-4'-phosphopantetheine + ATP + H(+) = 3'-dephospho-CoA + diphosphate [RHEA:19801]
Step 5 of 5: dephospho-CoA kinase (EC 2.7.1.24). Genes: coaE (UU7_14505, I4VV22)
  3'-dephospho-CoA + ATP = ADP + CoA + H(+) [RHEA:18245]
